# RNA biosynthesis > RNA polymerase III-dependent transcription > TFIIIc transcription factor complex

Organism: Aegilops tauschii
Source: MapMan bin assignment (PLAZA 5.0)

RNA biosynthesis > RNA polymerase III-dependent transcription > TFIIIc transcription factor complex > component TFC1/Tau95 (1):
AET1Gv20906600

RNA biosynthesis > RNA polymerase III-dependent transcription > TFIIIc transcription factor complex > component TFC2/YY1 (1):
AET6Gv20523400

RNA biosynthesis > RNA polymerase III-dependent transcription > TFIIIc transcription factor complex > promotor-binding component TFC3 (2):
- AET1Gv21006600
- AET6Gv20609800

RNA biosynthesis > RNA polymerase III-dependent transcription > TFIIIc transcription factor complex > component TFC4/Tau131 (1):
AET5Gv20894400

Identifier: 15.4.4
Parent bin: RNA biosynthesis > RNA polymerase III-dependent transcription
Child terms with annotated genes: RNA biosynthesis > RNA polymerase III-dependent transcription > TFIIIc transcription factor complex > component TFC1/Tau95 (1); RNA biosynthesis > RNA polymerase III-dependent transcription > TFIIIc transcription factor complex > component TFC2/YY1 (1); RNA biosynthesis > RNA polymerase III-dependent transcription > TFIIIc transcription factor complex > promotor-binding component TFC3 (2); RNA biosynthesis > RNA polymerase III-dependent transcription > TFIIIc transcription factor complex > component TFC4/Tau131 (1)
